L-methionine biosynthesis via de novo pathway in Haloarcula marismortui ATCC 43049

Class: Amino-acid biosynthesis. Proteins placed by automatic annotation (unreviewed entries).

Sub-pathway: L-homoserine from L-aspartate
Step 1 of 3: aspartate kinase (EC 2.7.2.4). Genes: lysC (rrnAC2663, Q5UZ62)
  L-aspartate + ATP = 4-phospho-L-aspartate + ADP [RHEA:23776]

Not placed at a step:
Other members. Genes: hom (rrnAC2408, Q5UZT1)
